One subsystem of AGORA2 Bacteroides uniformis ERR2221253, a genome-scale metabolic model of Bacteroides uniformis ERR2221253, version 2.01: 16 reactions and 14 genes.

reaction | equation | compartment | EC | gene rule | PMID
aconitase (half-reaction A, Citrate hydro-lyase) | Citrate <=> cis-Aconitate + Water | cytosol | 4.2.1.3 | unknown gene and ERR2221253.contigs.RAST.CDS.3433 | -
aconitase (half-reaction B, Isocitrate hydro-lyase) | cis-Aconitate + Water <=> Isocitrate | cytosol | 4.2.1.3 | ERR2221253.contigs.RAST.CDS.3433 and unknown gene | -
isocitrate dehydrogenase NAD | Isocitrate + Nicotinamide adenine dinucleotide <=> 2-Oxoglutarate + Carbon dioxide + Nicotinamide adenine dinucleotide - reduced | cytosol | 1.1.1.41 | - | -
isocitrate dehydrogenase (NADP) | Isocitrate + Nicotinamide adenine dinucleotide phosphate <=> 2-Oxoglutarate + Carbon dioxide + Nicotinamide adenine dinucleotide phosphate - reduced | cytosol | 1.1.1.42 | - | -
2-oxoglutarate synthase (rev) | Carbon dioxide + Reduced ferredoxin + Succinyl-CoA <=> 2-Oxoglutarate + Coenzyme A + Oxidized ferredoxin + proton | cytosol | 1.2.7.3 | (ERR2221253.contigs.RAST.CDS.1472 or ERR2221253.contigs.RAST.CDS.4060) or ERR2221253.contigs.RAST.CDS.1475 or (ERR2221253.contigs.RAST.CDS.4061 or ERR2221253.contigs.RAST.CDS.1474) or ERR2221253.contigs.RAST.CDS.1471 | -
Oxaloacetate synthase, reversible | Citrate + Coenzyme A + proton <=> Acetyl-CoA + Water + Oxaloacetate | cytosol | 2.3.3.1, 2.3.3.3, 4.1.3.7 | ERR2221253.contigs.RAST.CDS.3435 | -
Malate Dehydrogenase | L-malate + Nicotinamide adenine dinucleotide <=> proton + Nicotinamide adenine dinucleotide - reduced + Oxaloacetate | cytosol | 1.1.1.299, 1.1.1.37 | ERR2221253.contigs.RAST.CDS.839 or ERR2221253.contigs.RAST.CDS.987 | -
phosphoenolpyruvate carboxykinase | ATP + Oxaloacetate <=> ADP + Carbon dioxide + Phosphoenolpyruvate | cytosol | 4.1.1.49 | ERR2221253.contigs.RAST.CDS.4070 | -
succinate dehyrdogenase | Flavin adenine dinucleotide reduced + Ubiquinone-8 <=> Flavin adenine dinucleotide oxidized + Ubiquinol-8 | cytosol | 1.3.99.1 | ERR2221253.contigs.RAST.CDS.4142 and ERR2221253.contigs.RAST.CDS.4141 | -
fumarate reductase | Fumarate + Menaquinol 8 => Menaquinone 8 + Succinate | cytosol | 1.3.99.1 | ERR2221253.contigs.RAST.CDS.4141 or (ERR2221253.contigs.RAST.CDS.4142 and ERR2221253.contigs.RAST.CDS.4141) | -
succinate dehydrogenase | Flavin adenine dinucleotide oxidized + Succinate <=> Flavin adenine dinucleotide reduced + Fumarate | cytosol | 1.3.5.2 | ERR2221253.contigs.RAST.CDS.4142 and unknown gene and ERR2221253.contigs.RAST.CDS.4141 | -
fumarate reductase | 2-Demethylmenaquinol 8 + Fumarate => 2-Demethylmenaquinone 8 + Succinate | cytosol | 1.3.99.1 | ERR2221253.contigs.RAST.CDS.4141 or (ERR2221253.contigs.RAST.CDS.4142 and ERR2221253.contigs.RAST.CDS.4141) | -
succinate dehydrogenase (irreversible) | Ubiquinone-8 + Succinate => Fumarate + Ubiquinol-8 | cytosol | 1.3.5.2 | ERR2221253.contigs.RAST.CDS.4141 or (ERR2221253.contigs.RAST.CDS.4141 and ERR2221253.contigs.RAST.CDS.4142) | -
fumarate reductase | Fumarate + Ubiquinol-8 => Ubiquinone-8 + Succinate | cytosol | 1.3.99.1 | - | -
succinyl-CoA synthetase (ADP-forming) | ATP + Coenzyme A + Succinate <=> ADP + hydrogenphosphate + Succinyl-CoA | cytosol | 6.2.1.5 | - | -
Fumarase | Fumarate + Water <=> L-malate | cytosol | 4.2.1.2 | ERR2221253.contigs.RAST.CDS.2826 | -

Subsystem: Citric acid cycle